L-cysteine biosynthesis in Methylococcus capsulatus str. Bath

Class: Amino-acid biosynthesis. Proteins placed by automatic annotation (unreviewed entries).

Sub-pathway: L-cysteine from L-serine
Step 2 of 2: cysteine synthase (EC 2.5.1.47). Genes: cysM (MCA1899, Q606W4), cysK (MCA1022, Q60A49)
  O-acetyl-L-serine + hydrogen sulfide = L-cysteine + acetate [RHEA:14829]
